L-methionine biosynthesis via de novo pathway in Streptococcus sinensis

Class: Amino-acid biosynthesis. Proteins placed by automatic annotation (unreviewed entries).

Sub-pathway: L-homoserine from L-aspartate
Step 1 of 3: aspartate kinase (EC 2.7.2.4). Genes: SSIN_1549 (A0A0A0DF39)
  L-aspartate + ATP = 4-phospho-L-aspartate + ADP [RHEA:23776]
Step 2 of 3: aspartate-semialdehyde dehydrogenase (EC 1.2.1.11). Genes: asd (SSIN_1270, A0A0A0DFV6)
  L-aspartate 4-semialdehyde + phosphate + NADP(+) = 4-phospho-L-aspartate + NADPH + H(+) [RHEA:24284]
Step 3 of 3: homoserine dehydrogenase (EC 1.1.1.3). Genes: SSIN_1973 (A0A0A0DH11)
  L-homoserine + NADP(+) = L-aspartate 4-semialdehyde + NADPH + H(+) [RHEA:15761]

Sub-pathway: L-methionine from L-homocysteine (MetE route)
Step 1 of 1: 5-methyltetrahydropteroyltriglutamate--homocysteine S-methyltransferase (EC 2.1.1.14). Genes: metE (SSIN_0791, A0A0A0DF90)
  5-methyltetrahydropteroyltri-L-glutamate + L-homocysteine = tetrahydropteroyltri-L-glutamate + L-methionine [RHEA:21196]

Sub-pathway: O-acetyl-L-homoserine from L-homoserine
Step 1 of 1: homoserine O-acetyltransferase (EC 2.3.1.31). Genes: metAA (SSIN_0582, A0A0A0DFW9)
  L-homoserine + acetyl-CoA = O-acetyl-L-homoserine + CoA [RHEA:13701]
